Amino acid metabolism > biosynthesis > aspartate family > aspartate-derived amino acids > methionine > salvage pathway
Gossypium hirsutum, MapMan bin assignment (PLAZA 5.0)

Identifier: 4.1.2.2.6.4
Parent bin: Amino acid metabolism > biosynthesis > aspartate family > aspartate-derived amino acids > methionine
Child terms with annotated genes: Amino acid metabolism > biosynthesis > aspartate family > aspartate-derived amino acids > methionine > salvage pathway > methylthioadenosine nucleosidase (MTN) (2); Amino acid metabolism > biosynthesis > aspartate family > aspartate-derived amino acids > methionine > salvage pathway > methylthioribose kinase (MTK) (3); Amino acid metabolism > biosynthesis > aspartate family > aspartate-derived amino acids > methionine > salvage pathway > methylthioribose-1-phosphate isomerase (MTI) (3); Amino acid metabolism > biosynthesis > aspartate family > aspartate-derived amino acids > methionine > salvage pathway > trifunctional methylthioribulose-1-phosphate dehydratase/enolase/phosphatase (DEP) (7); Amino acid metabolism > biosynthesis > aspartate family > aspartate-derived amino acids > methionine > salvage pathway > acireductone dioxygenase (ARD) (4)

Amino acid metabolism > biosynthesis > aspartate family > aspartate-derived amino acids > methionine > salvage pathway > methylthioadenosine nucleosidase (MTN) (2):
Gohir.A03G202800, Gohir.D02G224100

Amino acid metabolism > biosynthesis > aspartate family > aspartate-derived amino acids > methionine > salvage pathway > methylthioribose kinase (MTK) (3):
- Gohir.A12G021500
- Gohir.D12G022100
- Gohir.D12G022000

Amino acid metabolism > biosynthesis > aspartate family > aspartate-derived amino acids > methionine > salvage pathway > methylthioribose-1-phosphate isomerase (MTI) (3):
Gohir.D07G015000 Gohir.A07G015300 Gohir.A13G189700

Amino acid metabolism > biosynthesis > aspartate family > aspartate-derived amino acids > methionine > salvage pathway > trifunctional methylthioribulose-1-phosphate dehydratase/enolase/phosphatase (DEP) (7):
Gohir.A01G063000 Gohir.A02G098700 Gohir.A13G146200 Gohir.A13G147033 Gohir.D01G049400 Gohir.D13G151100 Gohir.D13G152056

Amino acid metabolism > biosynthesis > aspartate family > aspartate-derived amino acids > methionine > salvage pathway > acireductone dioxygenase (ARD) (4):
- Gohir.A02G034200
- Gohir.A09G218900
- Gohir.D02G041000
- Gohir.D09G220700
